Proline biosynthesis V (from arginine)

Organism: Eragrostis tef
Source: Plant Reactome R-ETE-1119318; GO: L-proline biosynthetic process (GO:0055129)

Inferred computationally, by protein orthology, from the curated rice pathway; names of forms and residue numbers follow that pathway's proteins.

Parent pathway: Amino acid biosynthesis

Steps, following the curated links (steps without a link are placed after those that make their inputs):

Reaction 1: ornithine carbamoyltransferase
L-Cit + Pi → L-Orn + CAP
Takes place in: cytosol
Enzyme or catalyst: Homologues of ornithine carbamoyltransferase (LOC_OS02G47590), ornithine carbamoyltransferase activity (EC 2.1.3.3)
Where:
  L-Cit = L-citrulline zwitterion
  L-Orn = L-ornithinium(1+)
  CAP = carbamoyl phosphate(2-)
  Homologues of ornithine carbamoyltransferase (LOC_OS02G47590) = any of Et_1A_008239, Et_1B_013064
Follows, from another pathway: Synthesis of L-Ornithine catalyzed by acetyltransferase (in Arginine biosynthesis); Synthesis of L-Ornithine catalyzed by deacetylase (in Arginine biosynthesis); arginase (in Citrulline biosynthesis)
Next: step 2
Leads on, in another pathway, to: ornithine aminotransferase (L-glutamate-5-semialdehyde to L-ornithine) (in Citrulline biosynthesis)

Reaction 2: ornithine aminotransferase
L-Orn + 2OG → L-Glu5S + L-Glu
Takes place in: cytosol
Enzyme or catalyst: Homologues of aminotransferase (LOC_OS03G44150), L-ornithine transaminase activity (EC 2.6.1.13)
Where:
  2OG = 2-oxoglutarate(2-)
  L-Glu5S = L-glutamic 5-semialdehyde zwitterion
  L-Glu = L-glutamate(1-)
  Homologues of aminotransferase (LOC_OS03G44150) = any of Et_4B_037445, Et_4A_033275
Follows, from another pathway: arginase (in Citrulline biosynthesis); glutamate-5-semialdehyde dehydrogenase (in Citrulline biosynthesis)
Next: step 1
Leads on, in another pathway, to: ornithine carbamoyltransferase (L-ornithine to L-citrulline) (in Citrulline biosynthesis)

Reaction 3: pyrroline-5-carboxylate reductase
1PYR-5COOH + NAD(P)H + H+ → L-Pro + NAD(P)+
Takes place in: cytosol
Enzyme or catalyst: Homologues of pyrroline-5-carboxylate reductase (LOC_OS01G71990.1), pyrroline-5-carboxylate reductase activity (EC 1.5.1.2)
Where:
  1PYR-5COOH = (S)-1-pyrroline-5-carboxylate
  NAD(P)H = any of NADH, NADPH
  L-Pro = L-proline zwitterion
  NAD(P)+ = any of NAD+, NADP+
  Homologues of pyrroline-5-carboxylate reductase (LOC_OS01G71990.1) = any of Et_3A_025867, Et_3B_030233

Members (6): Et_1A_008239, Et_1B_013064, Et_3A_025867, Et_3B_030233, Et_4A_033275, Et_4B_037445